EMBL GEMs Sulfurovum lithotrophicum ATCC BAA 797: Methionine Metabolism
Organism: Sulfurovum lithotrophicum ATCC BAA 797
18 reactions and 15 genes.
The model file names no subsystems; reactions are grouped by the subsystem or pathway that their identifiers have in BiGG, VMH, KEGG or MetaCyc, so a group may be only a fragment of its pathway.

- S-Adenosyl-L-homocysteine + H2O ⇌ Adenosine + L-Homocysteine in the cytosol. Adenosylhomocysteinase (EC 3.3.1.1), no gene assigned.
- 5-Methyltetrahydrofolate + L-Homocysteine → H+ + L-Methionine + 5,6,7,8-Tetrahydrofolate in the cytosol. Methionine synthase (EC 2.1.1.13), encoded by WP_011980775.1 or WP_046550565.1 or WP_046551498.1.
- ATP + H2O + L-Methionine → S-Adenosyl-L-methionine + Phosphate + Diphosphate in the cytosol. Methionine adenosyltransferase (EC 2.5.1.6), encoded by WP_046550388.1 or WP_046550887.1.
- Hydrogen peroxide + L-Methionine → H2O + L-Methionine Sulfoxide in the cytosol. Methionine oxidation (spontaneous), spontaneous (no gene).
- L-Methionine Sulfoxide + Reduced thioredoxin → H2O + L-Methionine + Oxidized thioredoxin in the cytosol. L-methionine-S-oxide reductase (EC 1.8.4.14), encoded by WP_046550713.1 or (WP_046550714.1 and WP_084722043.1).
- Hydrogen peroxide + L-Methionine → H2O + L-methionine-R-sulfoxide in the cytosol. Methionine oxidation 2 (spontaneous), spontaneous (no gene).
- L-methionine-R-sulfoxide + Reduced thioredoxin → H2O + L-Methionine + Oxidized thioredoxin in the cytosol. L-methionine-R-sulfoxide reductase (EC 1.8.4.14), encoded by WP_046550654.1 and WP_046550714.1.
- 5-Methyltetrahydrofolate + L-Homocysteine → L-Methionine + 5,6,7,8-Tetrahydrofolate in the cytosol. METS (EC 2.1.1.13), encoded by WP_046551498.1.
- S-Adenosyl-L-homocysteine + H2O → Adenine + S-Ribosyl-L-homocysteine in the cytosol. S-adenosylhomocysteine nucleosidase (EC 3.2.2.9), encoded by WP_046550616.1.
- S-Ribosyl-L-homocysteine → 4,5-dihydroxy-2,3-pentanedione + L-Homocysteine in the cytosol. S-ribosylhomocysteine cleavage enzyme (EC 4.4.1.21), encoded by WP_046551748.1.
- 4,5-dihydroxy-2,3-pentanedione → (2R,4S)-2-methyl-2,4-dihydroxydihydrofuran-3-one in the cytosol. 4,5-dihydroxy-2,3-pentanedione cyclization (spontaneous), spontaneous (no gene).
- H2O + (2R,4S)-2-methyl-2,4-dihydroxydihydrofuran-3-one → (2R,4S)-2-methyl-2,3,3,4-tetrahydroxytetrahydrofuran in the cytosol. (2R,4S)-2-methyl-2,3,3,4-tetrahydroxytetrahydrofuran synthesis (spontaneous), spontaneous (no gene).
- Acetyl-CoA + L-Homoserine ⇌ CoA + O Acetyl L homoserine in the cytosol. Homoserine O trans acetylase (EC 2.3.1.31), encoded by WP_046550583.1 or WP_046550584.1.
- Hydrogen sulfide + O Acetyl L homoserine → Acetate + H+ + L-Homocysteine in the cytosol. O acetylhomoserine  thiol  lyase (EC 2.5.1.49), encoded by WP_046550583.1 or WP_046550724.1.
- L-Homoserine + Succinyl-CoA → CoA + O-Succinyl-L-homoserine in the cytosol. Homoserine O-succinyltransferase (EC 2.3.1.46), no gene assigned.
- L-Cysteine + O-Succinyl-L-homoserine → L-Cystathionine + H+ + Succinate in the cytosol. O-succinylhomoserine lyase (L-cysteine) (EC 2.5.1.48), encoded by WP_046550583.1.
- L-Cystathionine + H2O → L-Homocysteine + Ammonium + Pyruvate in the cytosol. Cystathionine b-lyase (EC 4.4.1.8), encoded by WP_046551598.1.
- Hydrogen sulfide + O-Succinyl-L-homoserine → H+ + L-Homocysteine + Succinate in the cytosol. O-succinylhomoserine lyase (H2S) (EC 2.5.1.48), encoded by WP_046550583.1.

Genes: WP_046550616.1, WP_046550583.1, WP_046550724.1, WP_046551598.1, WP_046550584.1, WP_046550388.1, WP_046550887.1, WP_011980775.1, WP_046550565.1, WP_046551498.1, WP_046550713.1, WP_046550714.1, WP_084722043.1, WP_046550654.1, WP_046551748.1